Bacterial chemotaxis - Photobacterium damselae subsp. damselae
KEGG pathway pds02030
Organism: Photobacterium damselae subsp. damselae (Prokaryotes > Bacteria > other Gammaproteobacteria > Photobacterium)
The steps and any description are KEGG's general ones. This genome's genes are matched to them by orthology.
Class: Cellular Processes > Cell motility

Chemotaxis is the process by which cells sense chemical gradients in their environment and then move towards more favorable conditions. In chemotaxis, events at the receptors control autophosphorylation of the CheA histidine kinase, and the phosphohistidine is the substrate for the response regulator CheY, which catalyzes the transfer of the phosphoryl group to a conserved aspartate. The resulting CheY-P can interact with the switch mechanism in the motor. This interaction causes a change in behavior, such as in direction or speed of rotation of flagella.

Interactions and regulation (reference wiring, genes placed by orthology)
- Key: -> activation, -| inhibition, => induced expression, =| repressed expression, --- binding, -+- dissociation, ..> indirect effect, -/- lost interaction, ... state change.
- CAY62_03640 [cheA] -> CAY62_03630 [cheY]/CAY62_08820 [cheY]; CAY62_03645 [cheB]; CAY62_03420 [cheV] (phosphorylation)
- CAY62_03645 [cheB] -> CAY62_00720 [mcp] group (CAY62_00720 [mcp], CAY62_08320 [mcp], CAY62_10380 [mcp], CAY62_12180 [mcp]) (demethylation, inhibition)
- CAY62_00720 [mcp] group -> the complex of CAY62_03655 [cheW]/CAY62_03660 [cheW] + CAY62_03640 [cheA]
- CAY62_03630 [cheY]/CAY62_08820 [cheY] ..> the complex of CAY62_03580 [fliN] + CAY62_03575 [fliM] + CAY62_03545 [fliG]
- the complex of CAY62_03580 [fliN] + CAY62_03575 [fliM] + CAY62_03545 [fliG] ..> the complex of CAY62_03080 [motA] + motB
- CAY62_03425 [cheR] -> CAY62_00720 [mcp] group (methylation, inhibition)
- CAY62_03635 [cheZ] -| CAY62_03630 [cheY]/CAY62_08820 [cheY] (dephosphorylation)
- CAY62_00990 [cheX] -| CAY62_03630 [cheY]/CAY62_08820 [cheY] (dephosphorylation)
- CAY62_03580 [fliN] -| CAY62_03630 [cheY]/CAY62_08820 [cheY] (dephosphorylation)
- Maltose -> CAY62_15230 [malE]
- D-Ribose -> CAY62_16780 [rbsB]

Genes
- CAY62_00720: methyl-accepting chemotaxis protein [K03406]
- CAY62_08320: methyl-accepting chemotaxis protein [K03406]
- CAY62_10380: methyl-accepting chemotaxis protein [K03406]
- CAY62_12180: methyl-accepting chemotaxis protein [K03406]
- CAY62_15230: maltose ABC transporter substrate-binding protein MalE [K10108]
- CAY62_16780: D-ribose ABC transporter substrate-binding protein RbsB [K10439]
- CAY62_03640: chemotaxis protein CheA [K03407; EC 2.7.13.3]
- CAY62_03655: hypothetical protein [K03408]
- CAY62_03660: chemotaxis protein CheW [K03408]
- CAY62_03630: response regulator [K03413]
- CAY62_08820: response regulator [K03413]
- CAY62_03635: protein phosphatase [K03414]
- CAY62_00990: chemotaxis protein CheX [K03409]
- CAY62_03645: chemotaxis response regulator protein-glutamate methylesterase [K03412; EC 3.1.1.61, 3.5.1.44]
- CAY62_03420: chemotaxis protein CheW [K03415]
- CAY62_03425: chemotaxis protein CheR [K00575; EC 2.1.1.80]
- CAY62_03545: flagellar motor switch protein FliG [K02410]
- CAY62_03575: flagellar motor switch protein FliM [K02416]
- CAY62_03580: flagellar motor switch protein FliN [K02417]
- CAY62_03080: flagellar motor protein PomA [K02556]
- motB (CAY62_03085): flagellar motor protein MotB [K02557]
